Organism: Candidatus Diapherotrites archaeon, genome GCA_016699555.1 (Other_Archaea); 2 of 14 orthologous groups of one pathway present.

- ArnR, Transcriptional regulator of archaellar expression ArnR (COG4742): IPJ89_02320 (QQR93054.1, 112 aa)
- ArlK, Pre-archaellin peptidase ArlK/FlaK/PibD, includes N-terminal A24 peptidase domain (COG6082): IPJ89_00645 (QQR92737.1, 275 aa)
Not found in this genome: ArlA (COG1681), ArlJ (COG1955), ArlH (COG2874), ArlD (COG3351), ArlC (COG3352), ArlF (COG3353), ArlG (COG3354), AbfR1 (COG3355), ArlX (COG6090), CheF (COG2469), EarA (COG3373), TbsP (COG6084)

Pathway or system: Archaella.
